Base excision repair - Streptomyces spongiicola
KEGG pathway sspo03410
Organism: Streptomyces spongiicola (Prokaryotes > Bacteria > Actinomycetota > Streptomyces)
Derived from the reference map by orthology, which does not show that the pathway is active here.
Class: Genetic Information Processing > Replication and repair

Base excision repair (BER) is the predominant DNA damage repair pathway for the processing of small base lesions, derived from oxidation and alkylation damages. BER is normally defined as DNA repair initiated by lesion-specific DNA glycosylases and completed by either of the two sub-pathways: short-patch BER where only one nucleotide is replaced and long-patch BER where 2-13 nucleotides are replaced. Each sub-pathway of BER relies on the formation of protein complexes that assemble at the site of the DNA lesion and facilitate repair in a coordinated fashion. This process of complex formation appears to provide an increase in specificity and efficiency to the BER pathway, thereby facilitating the maintenance of genome integrity by preventing the accumulation of highly toxic repair intermediates.

Genes:
- nth (DDQ41_17450): endonuclease III [K10773; EC 3.2.2.-, 4.2.99.18]
- DDQ41_10290: uracil-DNA glycosylase [K03648; EC 3.2.2.27]
- DDQ41_10860: uracil-DNA glycosylase [K03648; EC 3.2.2.27]
- DDQ41_18050: adenine glycosylase [K03575; EC 3.2.2.31]
- DDQ41_05375: DNA-3-methyladenine glycosylase [K03652; EC 3.2.2.21]
- DDQ41_05380: hypothetical protein [K03652; EC 3.2.2.21]
- DDQ41_20840: DNA-formamidopyrimidine glycosylase [K10563; EC 3.2.2.23, 4.2.99.18]
- DDQ41_29280: endonuclease VIII [K10563; EC 3.2.2.23, 4.2.99.18]
- DDQ41_06795: DNA glycosylase [K05522; EC 3.2.2.-, 4.2.99.18]
- DDQ41_24260: DNA glycosylase [K05522; EC 3.2.2.-, 4.2.99.18]
- DDQ41_27535: DNA-3-methyladenine glycosylase [K13529; EC 3.2.2.21]
- DDQ41_22680: DNA-3-methyladenine glycosylase I [K01246; EC 3.2.2.20]
- xth (DDQ41_11830): exodeoxyribonuclease III [K01142; EC 3.1.11.2]
- xth (DDQ41_23510): exodeoxyribonuclease III [K01142; EC 3.1.11.2]
- DDQ41_03240: endonuclease IV [K01151; EC 3.1.21.2]
- DDQ41_02560: DNA polymerase I [K02335; EC 2.7.7.7]
- DDQ41_20450: DNA ligase (NAD(+)) LigA [K01972; EC 6.5.1.2]
